dTMP de novo biosynthesis (mitochondrial)

Organism: Aquilegia coerulea
Source: AcoeruleaCyc enzyme list, placed on PMN pathways by enzyme name (computationally predicted pathway/genome database)

Reactions in order:
1. a 7,8-dihydrofolate + NADPH + H+ => a tetrahydrofolate + NADP+ (EC 1.5.1.3; DIHYDROFOLATEREDUCT-RXN)
   enzyme: dihydrofolate reductase, encoded by Aqcoe5G174600, Aqcoe6G071700, Aqcoe5G053900, Aqcoe6G126900
   follows step 3
2. L-serine + a tetrahydrofolate <=> glycine + a 5,10-methylenetetrahydrofolate + H2O (EC 2.1.2.1; GLYOHMETRANS-RXN)
   enzyme: 5,10-methylenetetrahydrofolate:glycine hydroxymethyltransferase, encoded by Aqcoe6G069100, Aqcoe2G405000, Aqcoe6G016600, Aqcoe1G205800
3. a 5,10-methylenetetrahydrofolate + dUMP => dTMP + a 7,8-dihydrofolate (EC 2.1.1.45; THYMIDYLATESYN-RXN)
   enzyme: thymidylate synthase, encoded by Aqcoe5G174600, Aqcoe6G126900

Genes (8): Aqcoe5G174600, Aqcoe6G071700, Aqcoe5G053900, Aqcoe6G126900, Aqcoe6G069100, Aqcoe2G405000, Aqcoe6G016600, Aqcoe1G205800

Identifier: PWY66-385
Pathway class: Nucleoside and Nucleotide Biosynthesis
Evidence in the reference record: computational
